Organism: Chondrus crispus
Source: MapMan bin assignment (Mercator4 X4, Ensembl Plants 39)

Genes assigned to this bin (1):
- CHC_T00008003001 (hypothetical protein)

MapMan bin: Coenzyme metabolism > iron-sulfur cluster assembly machineries > mitochondrial ISC system > transfer phase > HSCA chaperone component
Identifier: 7.11.2.2.5
Parent bin: Coenzyme metabolism > iron-sulfur cluster assembly machineries > mitochondrial ISC system > transfer phase
